Pathway: Valine, leucine and isoleucine degradation - Populus trichocarpa (black cottonwood)
KEGG pathway pop00280
Organism: Populus trichocarpa (black cottonwood) (Eukaryotes > Plants > Eudicots > Willow family)
Genes are placed on KEGG's reference pathway by orthology. The organism may not use every step.
Class: Metabolism > Amino acid metabolism

## Leucine degradation, leucine => acetoacetate + acetyl-CoA (module M00036, complete in this genome)
(1) L-Leucine <=> 4-Methyl-2-oxopentanoate. L-Leucine + 2-Oxoglutarate <=> 4-Methyl-2-oxopentanoate + L-Glutamate (R01090, EC 2.6.1.42). Catalysed by branched-chain amino acid aminotransferase: 18102075, 7465551, 7467241, 7469663.
(2) 4-Methyl-2-oxopentanoate + Enzyme N6-(lipoyl)lysine => [Dihydrolipoyllysine-residue (2-methylpropanoyl)transferase] S-(3-methylbutanoyl)dihydrolipoyllysine. 4-Methyl-2-oxopentanoate + Thiamin diphosphate <=> 3-Methyl-1-hydroxybutyl-ThPP + CO2 (R07601, EC 1.2.4.4). Catalysed by 2-oxoisovalerate dehydrogenase E1 component subunit alpha: 7466848, 7467843, 7469191; 2-oxoisovalerate dehydrogenase E1 component subunit beta: 7461342. Then: 3-Methyl-1-hydroxybutyl-ThPP + Enzyme N6-(lipoyl)lysine <=> [Dihydrolipoyllysine-residue (2-methylpropanoyl)transferase] S-(3-methylbutanoyl)dihydrolipoyllysine + Thiamin diphosphate (R07602, EC 1.2.4.4). Catalysed by 2-oxoisovalerate dehydrogenase E1 component subunit alpha: 7466848, 7467843, 7469191; 2-oxoisovalerate dehydrogenase E1 component subunit beta: 7461342.
(3) [Dihydrolipoyllysine-residue (2-methylpropanoyl)transferase] S-(3-methylbutanoyl)dihydrolipoyllysine => 3-Methylbutanoyl-CoA + Enzyme N6-(dihydrolipoyl)lysine. 3-Methylbutanoyl-CoA + Enzyme N6-(dihydrolipoyl)lysine <=> CoA + [Dihydrolipoyllysine-residue (2-methylpropanoyl)transferase] S-(3-methylbutanoyl)dihydrolipoyllysine (R04097, EC 2.3.1.168). Catalysed by 2-oxoisovalerate dehydrogenase E2 component (dihydrolipoyl transacylase): 18102264.
(4) Enzyme N6-(dihydrolipoyl)lysine => Enzyme N6-(lipoyl)lysine. Enzyme N6-(dihydrolipoyl)lysine + NAD+ <=> Enzyme N6-(lipoyl)lysine + NADH + H+ (R07618, EC 1.8.1.4). Catalysed by dihydrolipoyl dehydrogenase: 7471086, 7485860, 7485915, 7489415.
(5) From the product of step 3: 3-Methylbutanoyl-CoA => 3-Methylcrotonyl-CoA. 3-Methylbutanoyl-CoA + FAD <=> 3-Methylcrotonyl-CoA + FADH2 (R04095, EC 1.3.8.4, 1.3.8.7). Catalysed by acyl-CoA dehydrogenase: 18096529, 7496669; isovaleryl-CoA dehydrogenase: 7463301.
(6) 3-Methylcrotonyl-CoA => 3-Methylglutaconyl-CoA. ATP + 3-Methylcrotonyl-CoA + HCO3- <=> ADP + Orthophosphate + 3-Methylglutaconyl-CoA (R04138, EC 6.4.1.4). Catalysed by 3-methylcrotonyl-CoA carboxylase alpha subunit: 7464698; 3-methylcrotonyl-CoA carboxylase beta subunit: 7457538.
(7) 3-Methylglutaconyl-CoA <=> (S)-3-Hydroxy-3-methylglutaryl-CoA. (S)-3-Hydroxy-3-methylglutaryl-CoA <=> 3-Methylglutaconyl-CoA + H2O (R02085, EC 4.2.1.18). Catalysed by methylglutaconyl-CoA hydratase: 18094577, 18096880.
(8) (S)-3-Hydroxy-3-methylglutaryl-CoA => Acetoacetate. (S)-3-Hydroxy-3-methylglutaryl-CoA <=> Acetyl-CoA + Acetoacetate (R01360, EC 4.1.3.4). Catalysed by hydroxymethylglutaryl-CoA lyase: 7454876, 7495691.

## Further reactions
  3-Methyl-2-oxobutanoic acid + Thiamin diphosphate => 2-Methyl-1-hydroxypropyl-ThPP. 3-Methyl-2-oxobutanoic acid + Thiamin diphosphate <=> 2-Methyl-1-hydroxypropyl-ThPP + CO2 (R07599, EC 1.2.4.4). Catalysed by 2-oxoisovalerate dehydrogenase E1 component subunit alpha: 7466848, 7467843, 7469191; 2-oxoisovalerate dehydrogenase E1 component subunit beta: 7461342.
  2-Methyl-1-hydroxypropyl-ThPP + Enzyme N6-(lipoyl)lysine <=> [Dihydrolipoyllysine-residue (2-methylpropanoyl)transferase] S-(2-methylpropanoyl)dihydrolipoyllysine + Thiamin diphosphate (R07600, EC 1.2.4.4). Catalysed by 2-oxoisovalerate dehydrogenase E1 component subunit alpha: 7466848, 7467843, 7469191; 2-oxoisovalerate dehydrogenase E1 component subunit beta: 7461342.
  (S)-3-Methyl-2-oxopentanoic acid + Thiamin diphosphate => 2-Methyl-1-hydroxybutyl-ThPP. (S)-3-Methyl-2-oxopentanoic acid + Thiamin diphosphate <=> 2-Methyl-1-hydroxybutyl-ThPP + CO2 (R07603, EC 1.2.4.4). Catalysed by 2-oxoisovalerate dehydrogenase E1 component subunit alpha: 7466848, 7467843, 7469191; 2-oxoisovalerate dehydrogenase E1 component subunit beta: 7461342.
  Enzyme N6-(lipoyl)lysine + 2-Methyl-1-hydroxybutyl-ThPP => [Dihydrolipoyllysine-residue (2-methylpropanoyl)transferase] S-(2-methylbutanoyl)dihydrolipoyllysine + Thiamin diphosphate. 2-Methyl-1-hydroxybutyl-ThPP + Enzyme N6-(lipoyl)lysine <=> [Dihydrolipoyllysine-residue (2-methylpropanoyl)transferase] S-(2-methylbutanoyl)dihydrolipoyllysine + Thiamin diphosphate (R07604, EC 1.2.4.4). Catalysed by 2-oxoisovalerate dehydrogenase E1 component subunit alpha: 7466848, 7467843, 7469191; 2-oxoisovalerate dehydrogenase E1 component subunit beta: 7461342.
  [Dihydrolipoyllysine-residue (2-methylpropanoyl)transferase] S-(2-methylbutanoyl)dihydrolipoyllysine => (S)-2-Methylbutanoyl-CoA + Enzyme N6-(dihydrolipoyl)lysine. (S)-2-Methylbutanoyl-CoA + Enzyme N6-(dihydrolipoyl)lysine <=> CoA + [Dihydrolipoyllysine-residue (2-methylpropanoyl)transferase] S-(2-methylbutanoyl)dihydrolipoyllysine (R03174, EC 2.3.1.168). Catalysed by 2-oxoisovalerate dehydrogenase E2 component (dihydrolipoyl transacylase): 18102264.
  (S)-2-Methylbutanoyl-CoA => 2-Methylbut-2-enoyl-CoA. (S)-2-Methylbutanoyl-CoA + Acceptor <=> 2-Methylbut-2-enoyl-CoA + Reduced acceptor (R03172, EC 1.3.8.7). Catalysed by acyl-CoA dehydrogenase: 18096529, 7496669.
  2-Methylbut-2-enoyl-CoA => (2S,3S)-3-Hydroxy-2-methylbutanoyl-CoA. (2S,3S)-3-Hydroxy-2-methylbutanoyl-CoA <=> 2-Methylbut-2-enoyl-CoA + H2O (R04204, EC 4.2.1.17). Catalysed by enoyl-CoA hydratase: 7485829, 7485897.
  2-Methylacetoacetyl-CoA => Propanoyl-CoA + Acetyl-CoA. Propanoyl-CoA + Acetyl-CoA <=> CoA + 2-Methylacetoacetyl-CoA (R00927, EC 2.3.1.16). Catalysed by acetyl-CoA acyltransferase 1: 18094516, 7460522, 7481465.
  Acetyl-CoA <=> Acetoacetyl-CoA. 2 Acetyl-CoA <=> CoA + Acetoacetyl-CoA (R00238, EC 2.3.1.16, 2.3.1.9). Catalysed by acetyl-CoA C-acetyltransferase: 7458471, 7469336; acetyl-CoA acyltransferase 1: 18094516, 7460522, 7481465.
  Acetyl-CoA + Acetoacetyl-CoA => (S)-3-Hydroxy-3-methylglutaryl-CoA. (S)-3-Hydroxy-3-methylglutaryl-CoA + CoA <=> Acetyl-CoA + H2O + Acetoacetyl-CoA (R01978, EC 2.3.3.10). Catalysed by hydroxymethylglutaryl-CoA synthase: 7478083, 7479248.
  [Dihydrolipoyllysine-residue (2-methylpropanoyl)transferase] S-(2-methylpropanoyl)dihydrolipoyllysine => 2-Methylpropanoyl-CoA + Enzyme N6-(dihydrolipoyl)lysine. 2-Methylpropanoyl-CoA + Enzyme N6-(dihydrolipoyl)lysine <=> CoA + [Dihydrolipoyllysine-residue (2-methylpropanoyl)transferase] S-(2-methylpropanoyl)dihydrolipoyllysine (R02662, EC 2.3.1.168). Catalysed by 2-oxoisovalerate dehydrogenase E2 component (dihydrolipoyl transacylase): 18102264.
  2-Methylpropanoyl-CoA => 2-Methylprop-2-enoyl-CoA. 2-Methylpropanoyl-CoA + Acceptor <=> 2-Methylprop-2-enoyl-CoA + Reduced acceptor (R02661, EC 1.3.8.7). Catalysed by acyl-CoA dehydrogenase: 18096529, 7496669.
  2-Methylprop-2-enoyl-CoA => (S)-3-Hydroxyisobutyryl-CoA. 2-Methylprop-2-enoyl-CoA + H2O <=> (S)-3-Hydroxyisobutyryl-CoA (R04224, EC 4.2.1.17). Catalysed by enoyl-CoA hydratase: 7485829, 7485897.
  (S)-3-Hydroxyisobutyryl-CoA => (S)-3-Hydroxyisobutyrate. (S)-3-Hydroxyisobutyryl-CoA + H2O <=> CoA + (S)-3-Hydroxyisobutyrate (R05064, EC 3.1.2.4). Catalysed by 3-hydroxyisobutyryl-CoA hydrolase: 127903910, 18094613, 18100779, 18105158, 18107550, 18107591, 7458419, 7468727, 7469385, 7492944, 7497640.
  (S)-3-Hydroxyisobutyrate <=> (S)-Methylmalonate semialdehyde. (S)-3-Hydroxyisobutyrate + NAD+ <=> (S)-Methylmalonate semialdehyde + NADH + H+ (R05066, EC 1.1.1.31). Catalysed by 3-hydroxyisobutyrate dehydrogenase: 7486674, 7488947; 3-hydroxyisobutyrate/3-hydroxypropionate dehydrogenase: 7471688.
  (S)-Methylmalonate semialdehyde => Methylmalonate. (S)-Methylmalonate semialdehyde + NAD+ + H2O <=> Methylmalonate + NADH + H+ (R03869, EC 1.2.1.3). Catalysed by aldehyde dehydrogenase (NAD+): 18095692, 7453761, 7460961, 7466457, 7479170, 7480051, 7480157, 7481430, 7483487; aldehyde dehydrogenase family 7 member A1: 7475079, 7477690.
  Methylmalonate => (R)-Methylmalonyl-CoA. Methylmalonate + CoA + ATP <=> (R)-Methylmalonyl-CoA + AMP + Diphosphate (R03383, EC 6.2.1.-). Catalysed by malonyl-CoA/methylmalonyl-CoA synthetase: 18094769.
  3-Methylcrotonyl-CoA <=> 3-Hydroxyisovaleryl-CoA. 3-Hydroxyisovaleryl-CoA <=> 3-Methylcrotonyl-CoA + H2O (R04137, EC 4.2.1.17). Catalysed by enoyl-CoA hydratase: 7485829, 7485897.
  L-Valine <=> 3-Methyl-2-oxobutanoic acid. L-Valine + 2-Oxoglutarate <=> 3-Methyl-2-oxobutanoic acid + L-Glutamate (R01214, EC 2.6.1.42). Catalysed by branched-chain amino acid aminotransferase: 18102075, 7465551, 7467241, 7469663.
  (R)-3-Amino-2-methylpropanoate <=> 2-Methyl-3-oxopropanoate. (R)-3-Amino-2-methylpropanoate + Pyruvate <=> 2-Methyl-3-oxopropanoate + L-Alanine (R02050, EC 2.6.1.40). Catalysed by alanine-glyoxylate transaminase / (R)-3-amino-2-methylpropionate-pyruvate transaminase: 7456937, 7460426, 7468078.
  2-Methyl-3-oxopropanoate => Propanoyl-CoA. 2-Methyl-3-oxopropanoate + CoA + NAD+ <=> Propanoyl-CoA + CO2 + NADH + H+ (R00922, EC 1.2.1.27). Catalysed by malonate-semialdehyde dehydrogenase (acetylating) / methylmalonate-semialdehyde dehydrogenase: 127904916, 7476430, 7478777, 7478778, 7487827.
  L-Isoleucine <=> (S)-3-Methyl-2-oxopentanoic acid. L-Isoleucine + 2-Oxoglutarate <=> (S)-3-Methyl-2-oxopentanoic acid + L-Glutamate (R02199, EC 2.6.1.42). Catalysed by branched-chain amino acid aminotransferase: 18102075, 7465551, 7467241, 7469663.

## Compounds on the reference map, across all species
Acetyl-CoA; Thiamin diphosphate; Succinyl-CoA; Propanoyl-CoA; L-Leucine; 3-Methyl-2-oxobutanoic acid; Acetoacetate; L-Valine; 4-Methyl-2-oxopentanoate; Acetoacetyl-CoA; 2-Methyl-3-oxopropanoate; (S)-3-Hydroxy-3-methylglutaryl-CoA; L-Isoleucine; 2-Methylpropanoyl-CoA; (S)-3-Methyl-2-oxopentanoic acid; (S)-Methylmalonyl-CoA; (R)-3-Amino-2-methylpropanoate; (R)-Methylmalonyl-CoA; Methylmalonate; 3-Methylbutanoyl-CoA; 3-Methylcrotonyl-CoA; 3-Methylglutaconyl-CoA; L-3-Aminoisobutanoate; 2-Methylacetoacetyl-CoA; 2-Methylbut-2-enoyl-CoA; 2-Methylprop-2-enoyl-CoA; (2S,3S)-3-Hydroxy-2-methylbutanoyl-CoA; Branched chain fatty acid; 3-Hydroxyisovaleryl-CoA; (S)-3-Hydroxyisobutyryl-CoA; (S)-3-Hydroxyisobutyrate; (S)-Methylmalonate semialdehyde; Enzyme N6-(lipoyl)lysine; Enzyme N6-(dihydrolipoyl)lysine; 3-Methyl-1-hydroxybutyl-ThPP; [Dihydrolipoyllysine-residue (2-methylpropanoyl)transferase] S-(3-methylbutanoyl)dihydrolipoyllysine; 2-Methyl-1-hydroxypropyl-ThPP; [Dihydrolipoyllysine-residue (2-methylpropanoyl)transferase] S-(2-methylpropanoyl)dihydrolipoyllysine; 2-Methyl-1-hydroxybutyl-ThPP; [Dihydrolipoyllysine-residue (2-methylpropanoyl)transferase] S-(2-methylbutanoyl)dihydrolipoyllysine; (S)-2-Methylbutanoyl-CoA; 3-Hydroxyisovalerate

## Modules complete in this genome
  Leucine degradation, leucine => acetoacetate + acetyl-CoA (M00036)

## Related pathways
  Citrate cycle (TCA cycle); Pyrimidine metabolism; Valine, leucine and isoleucine biosynthesis; Propanoate metabolism; Terpenoid backbone biosynthesis
